Galactose metabolism in Sarcophilus harrisii

Class: Carbohydrate metabolism. Proteins placed by automatic annotation (unreviewed entries).

Member: aldose 1-epimerase (EC 5.1.3.3). Genes: GALM (G3WTZ9)
  alpha-D-glucose = beta-D-glucose [RHEA:10264]
  alpha-D-galactose = beta-D-galactose [RHEA:28675]
Member: UDP-glucose--hexose-1-phosphate uridylyltransferase (EC 2.7.7.12). Genes: GALT (A0A7N4NPQ7)
  alpha-D-galactose 1-phosphate + UDP-alpha-D-glucose = alpha-D-glucose 1-phosphate + UDP-alpha-D-galactose [RHEA:13989]
